Pathway: Peptidoglycan biosynthesis - Candidatus Arsenophonus nilaparvatae HZAU 001
KEGG pathway aniv00550
Organism: Candidatus Arsenophonus nilaparvatae HZAU 001
Projected from a reference pathway through KEGG orthologs, so not all of it need apply to this organism.
Only part of this genome's gene assignments is listed here.
Class: Metabolism > Glycan biosynthesis and metabolism

[Genes]
* ftsI (WH390_04425): cell division protein FtsI (penicillin-binding protein 3) [K03587; EC 3.4.16.4]
